Tetrahydrofolate biosynthesis in Dinoponera quadriceps

Class: Cofactor biosynthesis. Proteins placed by automatic annotation (unreviewed entries).

Sub-pathway: 5,6,7,8-tetrahydrofolate from 7,8-dihydrofolate
Step 1 of 1: dihydrofolate reductase (EC 1.5.1.3). Genes: LOC106744225 (A0A6P3X7K3)
  (6S)-5,6,7,8-tetrahydrofolate + NADP(+) = 7,8-dihydrofolate + NADPH + H(+) [RHEA:15009]
